MapMan bin: Lipid metabolism > sphingolipid metabolism > complex sphingolipid biosynthesis > glycosylinositol phosphorylceramide (GIPC) biosynthesis > inositol phosphorylceramide glucuronosyltransferase (IPUT1)
Species: Glycine max
Database: MapMan bin assignment (MapMan store resource 533)
Identifier: 5.4.3.3.2
Parent bin: Lipid metabolism > sphingolipid metabolism > complex sphingolipid biosynthesis > glycosylinositol phosphorylceramide (GIPC) biosynthesis

Genes assigned to this bin (4):
- glyma.10g164500
- LOC100800761 (inositol phosphorylceramide glucuronosyltransferase 1)
- LOC100810905 (inositol phosphorylceramide glucuronosyltransferase 1)
- LOC100813990 (inositol phosphorylceramide glucuronosyltransferase 1)
